Organism: Erigeron canadensis
Source: MapMan bin assignment (PLAZA 5.0)

Genes assigned to this bin (2):
- ECA240G2105
- ECA246G3910

MapMan bin: Protein biosynthesis > aminoacyl-tRNA synthetase activities > valine-tRNA ligase
Identifier: 17.2.22
Parent bin: Protein biosynthesis > aminoacyl-tRNA synthetase activities
